A KEGG organism pathway
Organism: Ferrigenium kumadai (Prokaryotes > Bacteria > Betaproteobacteria > Ferrigenium)
Derived from the reference map by orthology, which does not show that the pathway is active here.

## Reactions
L-Selenocysteine => L-Alanine + Hydrogen selenide. L-Selenocysteine + Reduced acceptor <=> Hydrogen selenide + L-Alanine + Acceptor (R03599, EC 4.4.1.16). Catalysed by cysteine desulfurase / selenocysteine lyase: FGKAn22_06410.
Hydrogen selenide => Selenophosphoric acid. ATP + Hydrogen selenide + H2O <=> AMP + Selenophosphoric acid + Orthophosphate (R03595, EC 2.7.9.3). Catalysed by selenide, water dikinase: selD (FGKAn22_14840).
Selenate => Adenylyl selenate. ATP + Selenate <=> Diphosphate + Adenylyl selenate (R04929, EC 2.7.7.4). Catalysed by sulfate adenylyltransferase subunit 1: cysN (FGKAn22_17880); sulfate adenylyltransferase subunit 2: cysD (FGKAn22_17890).
Selenohomocysteine => L-Selenomethionine. Selenohomocysteine + 5-Methyltetrahydropteroyltri-L-glutamate <=> L-Selenomethionine + Tetrahydropteroyltri-L-glutamate (R09365, EC 2.1.1.13). Catalysed by 5-methyltetrahydrofolate--homocysteine methyltransferase: metH (FGKAn22_00520).
L-Selenomethionine => Selenomethionyl-tRNA(Met). ATP + L-Selenomethionine + tRNA(Met) <=> AMP + Diphosphate + Selenomethionyl-tRNA(Met) (R04773, EC 6.1.1.10). Catalysed by methionyl-tRNA synthetase: metG (FGKAn22_20400).
Selenite => Hydrogen selenide. Hydrogen selenide + 3 NADP+ + 3 H2O <=> Selenite + 3 NADPH + 5 H+ (R03596, EC 1.8.1.9). Catalysed by thioredoxin reductase (NADPH): trxB (FGKAn22_10170).
Methylselenic acid => Methaneselenol. 2 NADPH + 2 H+ + Methylselenic acid <=> 2 NADP+ + 2 H2O + Methaneselenol (R09372, EC 1.8.1.9). Catalysed by thioredoxin reductase (NADPH): trxB.

## Compounds on the reference map, across all species
Protein; L-Alanine; Hydrogen selenide; Dimethyl selenide; Selenophosphoric acid; L-Selenomethionine; Selenomethionyl-tRNA(Met); Selenite; Adenylyl selenate; L-Selenocysteine; Se-Methyl-L-selenocysteine; Se-Methylselenomethionine; gamma-Glutamyl-Se-methylselenocysteine; Selenate; Selenohomocysteine; L-Selenocystathionine; Methaneselenol; L-Seryl-tRNA(Sec); L-Selenocysteinyl-tRNA(Sec); O-Phosphoseryl-tRNA(Sec); Selenodiglutathione; Glutathioselenol; Trimethylselenonium; 1-Methylseleno-N-acetyl-D-galactosamine; Methylselenic acid; Methylselenopyruvate; Methylselenocysteine Se-oxide

Name of this pathway: Selenocompound metabolism - Ferrigenium kumadai
KEGG pathway fku00450
Class: Metabolism > Metabolism of other amino acids
